Pathway: Mismatch repair - Kosmotoga olearia
KEGG pathway kol03430
Organism: Kosmotoga olearia (Prokaryotes > Bacteria > Thermotogota > Kosmotoga)
The steps and any description are KEGG's general ones. This genome's genes are matched to them by orthology.
Class: Genetic Information Processing > Replication and repair

[Genes]
  Kole_2119: DNA mismatch repair protein MutS [K03555]
  Kole_1854: MutS2 family protein [K07456]
  Kole_0960: DNA mismatch repair protein MutS domain protein [K07456]
  Kole_1603: DNA mismatch repair protein MutL [K03572]
  Kole_0133: UvrD/REP helicase [K03657; EC 5.6.2.4]
  Kole_1542: Exodeoxyribonuclease VII [K03601; EC 3.1.11.6]
  Kole_1481: single-stranded-DNA-specific exonuclease RecJ [K07462; EC 3.1.-.-]
  Kole_0314: single-strand binding protein [K03111]
  Kole_1932: DNA-directed DNA polymerase [K02337; EC 2.7.7.7]
  Kole_0890: DNA polymerase III, alpha subunit [K03763; EC 2.7.7.7]
  Kole_1868: DNA polymerase III, beta subunit [K02338; EC 2.7.7.7]
  Kole_2018: DNA polymerase III, subunits gamma and tau [K02343; EC 2.7.7.7]
  Kole_1908: DNA polymerase III delta [K02340; EC 2.7.7.7]
  Kole_0895: DNA polymerase III gamma/tau subunits-like protein [K02341; EC 2.7.7.7]
  Kole_0234: DNA polymerase III, epsilon subunit [K02342; EC 2.7.7.7]
  Kole_0531: DNA polymerase III, epsilon subunit [K02342; EC 2.7.7.7]
  Kole_1852: DNA ligase, NAD-dependent [K01972; EC 6.5.1.2]
